Organism: Ceratophyllum demersum
Source: MapMan bin assignment (PLAZA 5.0)

Genes assigned to this bin (2):
- CDE01G0215
- CDE02G0944

MapMan bin: Vesicle trafficking > post-Golgi trafficking > clathrin coated vesicle (CCV) machinery > AP-1 trans-Golgi network cargo adaptor complex > large subunit gamma (AP1G)
Identifier: 22.3.1.2.1
Parent bin: Vesicle trafficking > post-Golgi trafficking > clathrin coated vesicle (CCV) machinery > AP-1 trans-Golgi network cargo adaptor complex
